Methionine Metabolism in Caulobacter henricii CF287
Subsystem of EMBL GEMs Caulobacter henricii CF287, a genome-scale metabolic model of Caulobacter henricii CF287. It holds 17 reactions and 17 genes.
The model file names no subsystems; reactions are grouped by the subsystem or pathway that their identifiers have in BiGG, VMH, KEGG or MetaCyc, so a group may be only a fragment of its pathway.

1. Homoserine O trans acetylase (HSERTA), EC 2.3.1.31
   Acetyl-CoA + L-Homoserine ⇌ CoA + O Acetyl L homoserine  (cytosol)
   Genes: WP_035072700.1 or WP_035076298.1 or (WP_035076296.1 and WP_035076298.1)

2. O acetylhomoserine  thiol  lyase (AHSERL2), EC 2.5.1.49
   Hydrogen sulfide + O Acetyl L homoserine → Acetate + H+ + L-Homocysteine  (cytosol)

3. Adenosylhomocysteinase (AHCi), EC 3.3.1.1
   S-Adenosyl-L-homocysteine + H2O ⇌ Adenosine + L-Homocysteine  (cytosol)
   Genes: WP_035077823.1

4. Cystathionine beta synthase (CYSTS), EC 4.2.1.22
   L-Homocysteine + L-Serine → L-Cystathionine + H2O  (cytosol)
   Genes: WP_035080914.1

5. Cystathionine g lyase (CYSTGL), EC 4.4.1.1
   L-Cystathionine + H2O → 2-Oxobutanoate + L-Cysteine + Ammonium  (cytosol)
   Genes: WP_035080912.1

6. Cystathionine b-lyase (CYSTL), EC 4.4.1.8
   L-Cystathionine + H2O → L-Homocysteine + Ammonium + Pyruvate  (cytosol)
   Genes: WP_035075411.1

7. Methionine synthase (METS), EC 2.1.1.13
   5-Methyltetrahydrofolate + L-Homocysteine → H+ + L-Methionine + 5,6,7,8-Tetrahydrofolate  (cytosol)
   Genes: WP_035074528.1 or WP_051963433.1

8. Methionine adenosyltransferase (METAT), EC 2.5.1.6
   ATP + H2O + L-Methionine → S-Adenosyl-L-methionine + Phosphate + Diphosphate  (cytosol)
   Genes: WP_019848688.1

9. Cytosine 5 methyltransferase (CYTOM), EC 2.1.1.37
   S-Adenosyl-L-methionine + Cytosine ⇌ S-Adenosyl-L-homocysteine + H+ + 5-Methylcytosine  (cytosol)
   Genes: WP_035075669.1

10. S-adenosylhomocysteine nucleosidase (AHCYSNS), EC 3.2.2.9
   S-Adenosyl-L-homocysteine + H2O → Adenine + S-Ribosyl-L-homocysteine  (cytosol)
   Genes: WP_035077875.1

11. Methionine oxidation (spontaneous) (METOX1s)
   Hydrogen peroxide + L-Methionine → H2O + L-Methionine Sulfoxide  (cytosol)
   Genes: none (spontaneous)

12. L-methionine-S-oxide reductase (METSOXR1), EC 1.8.4.14
   L-Methionine Sulfoxide + Reduced thioredoxin → H2O + L-Methionine + Oxidized thioredoxin  (cytosol)
   Genes: WP_035077963.1 or (WP_018061274.1 and WP_035073033.1) or (WP_035073033.1 and WP_035081418.1)

13. Methionine oxidation 2 (spontaneous) (METOX2s)
   Hydrogen peroxide + L-Methionine → H2O + L-methionine-R-sulfoxide  (cytosol)
   Genes: none (spontaneous)

14. L-methionine-R-sulfoxide reductase (METSOXR2), EC 1.8.4.14
   L-methionine-R-sulfoxide + Reduced thioredoxin → H2O + L-Methionine + Oxidized thioredoxin  (cytosol)
   Genes: (WP_018061274.1 and WP_035071278.1) or (WP_035071278.1 and WP_035081418.1)

15. METS (METS_1), EC 2.1.1.13
   5-Methyltetrahydrofolate + L-Homocysteine → L-Methionine + 5,6,7,8-Tetrahydrofolate  (cytosol)
   Genes: WP_035074528.1 or WP_051963433.1

16. Homoserine O-succinyltransferase (HSST), EC 2.3.1.46
   L-Homoserine + Succinyl-CoA → CoA + O-Succinyl-L-homoserine  (cytosol)
   Genes: WP_035072700.1

17. O succinylhomoserine lyase  elimination   reversible (SHSL4r), EC 4.2.99.9
   H2O + O-Succinyl-L-homoserine → 2-Oxobutanoate + H+ + Ammonium + Succinate  (cytosol)